# Chromatin organisation > nucleosome remodeling > SWR1 chromatin remodeling complex > component SWC6

Organism: Arabidopsis thaliana
Source: MapMan bin assignment (MapMan store resource 532)

Genes assigned to this bin (1):
- SEF (HIT-type Zinc finger family protein)

Identifier: 12.4.4.3
Parent bin: Chromatin organisation > nucleosome remodeling > SWR1 chromatin remodeling complex
